Alanine, aspartate and glutamate metabolism - Schaalia meyeri
KEGG pathway amy00250
Organism: Schaalia meyeri (Prokaryotes > Bacteria > Actinomycetota > Schaalia)
Projected from a reference pathway through KEGG orthologs, so not all of it need apply to this organism.
Class: Metabolism > Amino acid metabolism

[Reactions]
- L-Glutamate <=> Ammonia + 2-Oxoglutarate. L-Glutamate + NADP+ + H2O <=> 2-Oxoglutarate + Ammonia + NADPH + H+ (R00248, EC 1.4.1.4). Catalysed by glutamate dehydrogenase (NADP+): ADJ76_01430.
- L-Glutamate => L-Glutamine. ATP + L-Glutamate + Ammonia <=> ADP + Orthophosphate + L-Glutamine (R00253, EC 6.3.1.2). Catalysed by glutamine synthetase: ADJ76_01245, ADJ76_02690, ADJ76_02965.
- L-Glutamine => D-Glucosamine 6-phosphate. L-Glutamine + D-Fructose 6-phosphate <=> L-Glutamate + D-Glucosamine 6-phosphate (R00768, EC 2.6.1.16). Catalysed by glutamine---fructose-6-phosphate transaminase (isomerizing): ADJ76_00550.
- L-Aspartate <=> Oxaloacetate. L-Aspartate + 2-Oxoglutarate <=> Oxaloacetate + L-Glutamate (R00355, EC 2.6.1.1). Catalysed by aspartate aminotransferase: ADJ76_06035.
- L-Asparagine => L-Aspartate. L-Asparagine + H2O <=> L-Aspartate + Ammonia (R00485, EC 3.5.1.1). Catalysed by L-asparaginase: ADJ76_05465.
- L-Aspartate => Fumarate. L-Aspartate <=> Fumarate + Ammonia (R00490, EC 4.3.1.1). Catalysed by aspartate ammonia-lyase: aspA (ADJ76_03640).
- L-Aspartate => N6-(1,2-Dicarboxyethyl)-AMP. GTP + IMP + L-Aspartate <=> GDP + Orthophosphate + N6-(1,2-Dicarboxyethyl)-AMP (R01135, EC 6.3.4.4). Catalysed by adenylosuccinate synthase: ADJ76_06640.
- N6-(1,2-Dicarboxyethyl)-AMP => Fumarate. N6-(1,2-Dicarboxyethyl)-AMP <=> Fumarate + AMP (R01083, EC 4.3.2.2). Catalysed by adenylosuccinate lyase: ADJ76_08225.
- L-Aspartate => N-(L-Arginino)succinate. ATP + L-Citrulline + L-Aspartate <=> AMP + Diphosphate + N-(L-Arginino)succinate (R01954, EC 6.3.4.5). Catalysed by argininosuccinate synthase: ADJ76_03555.
- N-(L-Arginino)succinate => Fumarate. N-(L-Arginino)succinate <=> Fumarate + L-Arginine (R01086, EC 4.3.2.1). Catalysed by argininosuccinate lyase: ADJ76_03545.
